DUMP biosynthesis in Ventosimonas gracilis

Class: Pyrimidine metabolism. Proteins placed by automatic annotation (unreviewed entries).

Sub-pathway: dUMP from dCTP (dUTP route)
Step 1 of 2: dCTP deaminase (EC 3.5.4.13). Genes: dcd (AXE65_05345, A0A139SPD3)
  dCTP + H2O + H(+) = dUTP + NH4(+) [RHEA:22680]
Step 2 of 2: dUTP diphosphatase (EC 3.6.1.23). Genes: dut (AXE65_11525, A0A139SWR9)
  dUTP + H2O = dUMP + diphosphate + H(+) [RHEA:10248]
